Organism: Strawberry lethal yellows phytoplasma (CPA) str. NZSb11. Proteins placed by automatic annotation (unreviewed entries).

Sub-pathway: glycine from L-serine
Step 1 of 1: glycine hydroxymethyltransferase (EC 2.1.2.1). Genes: glyA (SLY_0735, R4RMT5)
  (6R)-5,10-methylene-5,6,7,8-tetrahydrofolate + glycine + H2O = (6S)-5,6,7,8-tetrahydrofolate + L-serine [RHEA:15481]

Pathway: glycine biosynthesis (amino-acid biosynthesis) in Strawberry lethal yellows phytoplasma (CPA) str. NZSb11.
